EMBL GEMs Nocardia thailandica NBRC 100428: Nucleotide Metabolism
Organism: Nocardia thailandica NBRC 100428
3 reactions and 3 genes.
The model file names no subsystems; reactions are grouped by the subsystem or pathway that their identifiers have in BiGG, VMH, KEGG or MetaCyc, so a group may be only a fragment of its pathway.

1. Adenylate kinase (Inorganic triphosphate) (ADK2), EC 2.7.4.3
   AMP + Inorganic triphosphate ⇌ ADP + Diphosphate  (cytosol)
   Genes: WP_043647656.1

2. CTP synthase  NH3 (CTPS1), EC 6.3.4.2
   ATP + Ammonium + UTP → ADP + CTP + 2 H+ + Phosphate  (cytosol)
   Genes: WP_043650763.1

3. 5-Methylcytosine aminohydrolase (MCSNAH), EC 3.5.4.1
   H+ + H2O + 5-Methylcytosine ⇌ Ammonium + Thymine  (cytosol)
   Genes: WP_043646761.1